Transport, Inner Membrane in Thioclava dalianensis DLFJ1 1
Subsystem of EMBL GEMs Thioclava dalianensis DLFJ1 1, a genome-scale metabolic model of Thioclava dalianensis DLFJ1 1. It holds 136 reactions and 98 genes.
The model file names no subsystems; reactions are grouped by the subsystem or pathway that their identifiers have in BiGG, VMH, KEGG or MetaCyc, so a group may be only a fragment of its pathway.

reaction | equation | compartment | EC | gene rule | PMID
2-Acyl-sn-glycero-3-phosphatidate (n-C14:1) transporter via facilitated diffusion (periplasm) | 2-tetradec-7-enoyl-sn-glycerol 3-phosphate [periplasm] → 2-tetradec-7-enoyl-sn-glycerol 3-phosphate [cytosol] | several | - | - | -
2-Acyl-sn-glycero-3-phosphoethanolamine (n-C14:0) transporter via facilitated diffusion (periplasm) | 2-Acyl-sn-glycero-3-phosphoethanolamine (n-C14:0) [periplasm] → 2-Acyl-sn-glycero-3-phosphoethanolamine (n-C14:0) [cytosol] | several | - | - | -
2-Acyl-sn-glycero-3-phosphoethanolamine (n-C14:1) transporter via facilitated diffusion (periplasm) | 2-Acyl-sn-glycero-3-phosphoethanolamine (n-C14:1) [periplasm] → 2-Acyl-sn-glycero-3-phosphoethanolamine (n-C14:1) [cytosol] | several | - | - | -
2-Acyl-sn-glycero-3-phosphoethanolamine (n-C16:1) transporter via facilitated diffusion (periplasm) | 2-Acyl-sn-glycero-3-phosphoethanolamine (n-C16:1) [periplasm] → 2-Acyl-sn-glycero-3-phosphoethanolamine (n-C16:1) [cytosol] | several | - | - | -
2DHGLCNkt tpp | H+ [periplasm] + 2-Dehydro-D-gluconate [periplasm] → H+ [cytosol] + 2-Dehydro-D-gluconate [cytosol] | several | - | - | -
DHCINM transport via diffusion   periplasm | 3,4-Dihydroxy-trans-cinnamate [periplasm] ⇌ 3,4-Dihydroxy-trans-cinnamate [cytosol] | several | - | - | -
H+/Isovalerate symport (periplasm) | H+ [periplasm] + 3-Methylbutanoic acid [periplasm] → H+ [cytosol] + 3-Methylbutanoic acid [cytosol] | several | - | WP_038065566.1 | -
Na+/Isovalerate symport (periplasm) | Sodium [periplasm] + 3-Methylbutanoic acid [periplasm] → Sodium [cytosol] + 3-Methylbutanoic acid [cytosol] | several | - | WP_038065566.1 | -
4-hydroxybenzoaldehyde transport in via proton symport  (periplasm) | H+ [periplasm] + 4-Hydroxybenzaldehyde [periplasm] → H+ [cytosol] + 4-Hydroxybenzaldehyde [cytosol] | several | - | - | -
4 hydroxyphenylacetate transport in via proton symport periplasm | H+ [periplasm] + 4-Hydroxyphenylacetate [periplasm] → H+ [cytosol] + 4-Hydroxyphenylacetate [cytosol] | several | - | WP_081856299.1 | -
Acetoacetate transport via proton symport  (periplasm) | Acetoacetate [periplasm] + H+ [periplasm] ⇌ Acetoacetate [cytosol] + H+ [cytosol] | several | - | WP_038063786.1 | -
Acetate reversible transport via proton symport (periplasm) | Acetate [periplasm] + H+ [periplasm] ⇌ Acetate [cytosol] + H+ [cytosol] | several | - | WP_038065566.1 | -
Na+/Acetate symport (periplasm) | Acetate [periplasm] + Sodium [periplasm] ⇌ Acetate [cytosol] + Sodium [cytosol] | several | - | WP_038065566.1 | -
Adenosine transport in via proton symport (periplasm) | Adenosine [periplasm] + H+ [periplasm] ⇌ Adenosine [cytosol] + H+ [cytosol] | several | - | - | -
D-alanyl-D-alanine (DalaDala) transport via ABC system (periplasm) | ATP [cytosol] + H2O [cytosol] + D-Alanyl-D-alanine [periplasm] → ADP [cytosol] + D-Alanyl-D-alanine [cytosol] + H+ [cytosol] + Phosphate [cytosol] | several | - | (WP_038060932.1 and WP_038060934.1 and WP_038060936.1 and WP_038060938.1 and WP_074854941.1) or (WP_038060932.1 and WP_038060934.1 and WP_038060938.1 and WP_038061295.1 and WP_038066615.1) or (WP_038061295.1 and WP_038061298.1 and WP_038066612.1 and WP_038066615.1 and WP_074854832.1) | -
Allantoin transport in via proton symport (periplasm) | Allantoin [periplasm] + H+ [periplasm] ⇌ Allantoin [cytosol] + H+ [cytosol] | several | - | WP_038069046.1 | -
Arsenite transporter via sodium antiport (periplasm) | Arsenite [cytosol] + Sodium [periplasm] → Sodium [cytosol] + Arsenite [periplasm] | several | - | WP_038066665.1 | -
Arsenite efflux via ATP hydrolysis (periplasm) | Arsenite [cytosol] + ATP [cytosol] + H2O [cytosol] → ADP [cytosol] + H+ [cytosol] + Phosphate [cytosol] + Arsenite [periplasm] | several | 3.6.3.16 | WP_038066224.1 | -
L-aspartate transport via ABC system (periplasm) | ATP [cytosol] + H2O [cytosol] + L-Aspartate [periplasm] → ADP [cytosol] + L-Aspartate [cytosol] + H+ [cytosol] + Phosphate [cytosol] | several | 3.6.3.21 | WP_038063075.1 and WP_038063078.1 and WP_038063081.1 and WP_038063084.1 | -
L-aspartate transport in via proton symport (periplasm) | L-Aspartate [periplasm] + H+ [periplasm] → L-Aspartate [cytosol] + H+ [cytosol] | several | - | WP_038067397.1 | -
Butanol transport via proton symport (periplasm) | H+ [periplasm] + Butanol [periplasm] ⇌ H+ [cytosol] + Butanol [cytosol] | several | - | - | -
Butanesulfonate transport via ABC system (periplasm) | ATP [cytosol] + H2O [cytosol] + Butanesulfonate [periplasm] → ADP [cytosol] + Butanesulfonate [cytosol] + H+ [cytosol] + Phosphate [cytosol] | several | - | - | -
Butyrate transport via proton symport, reversible (periplasm) | Butyrate (n-C4:0) [periplasm] + H+ [periplasm] ⇌ Butyrate (n-C4:0) [cytosol] + H+ [cytosol] | several | - | WP_038063786.1 or WP_038065566.1 | -
Butyrate transport via sodium symport (periplasm) | Butyrate (n-C4:0) [periplasm] + Sodium [periplasm] → Butyrate (n-C4:0) [cytosol] + Sodium [cytosol] | several | - | WP_038065566.1 | -
Benzaldehyde transport in via proton symport (periplasm) | H+ [periplasm] + Benzaldehyde [periplasm] → H+ [cytosol] + Benzaldehyde [cytosol] | several | - | - | -
Catechol transport via diffusion   periplasm | Catechol [periplasm] ⇌ Catechol [cytosol] | several | - | - | -
L-Cysteinylglycine (Cys-Gly) transport via ABC system (periplasm) | ATP [cytosol] + H2O [cytosol] + Cys-Gly [periplasm] → ADP [cytosol] + Cys-Gly [cytosol] + H+ [cytosol] + Phosphate [cytosol] | several | - | (WP_038060932.1 and WP_038060934.1 and WP_038060936.1 and WP_038060938.1 and WP_074854941.1) or (WP_038060932.1 and WP_038060934.1 and WP_038060938.1 and WP_038061295.1 and WP_038066615.1) | -
Choline transport via ABC system (periplasm) | ATP [cytosol] + H2O [cytosol] + Choline [periplasm] → ADP [cytosol] + Choline [cytosol] + H+ [cytosol] + Phosphate [cytosol] | several | - | (WP_038061642.1 and WP_038065147.1 and WP_038065151.1 and WP_038065213.1) or (WP_038065147.1 and WP_038065149.1 and WP_038065151.1 and WP_038065213.1) | -
Choline transport via proton symport (periplasm) | Choline [periplasm] + H+ [periplasm] → Choline [cytosol] + H+ [cytosol] | several | - | WP_038061865.1 | -
CO2 transporter via diffusion (periplasm) | CO2 [periplasm] ⇌ CO2 [cytosol] | several | - | none (spontaneous) | -
Conyferyl alcohol transport via diffusion   periplasm | Coniferol [periplasm] ⇌ Coniferol [cytosol] | several | - | - | -
L-carnitine outward transport (H+ antiport) | L-Carnitine [periplasm] + H+ [periplasm] ⇌ L-Carnitine [cytosol] + H+ [cytosol] | several | - | WP_051693563.1 | -
D-alanine transport in via proton symport (periplasm) | D-Alanine [periplasm] + H+ [periplasm] → D-Alanine [cytosol] + H+ [cytosol] | several | - | - | -
D-arabinose transport via proton antiport (periplasm) | H+ [periplasm] + D Arabinose [cytosol] → H+ [cytosol] + D Arabinose [periplasm] | several | - | WP_038062815.1 or WP_038067934.1 | -
1-deoxy-d-xyluose transport | H+ [periplasm] + 1-deoxy-D-xylulose [periplasm] → 1-deoxy-D-xylulose [cytosol] + H+ [cytosol] | several | - | - | -
Ethanesulfonate transport via ABC system (periplasm) | ATP [cytosol] + H2O [cytosol] + Ethanesulfonate [periplasm] → ADP [cytosol] + Ethanesulfonate [cytosol] + H+ [cytosol] + Phosphate [cytosol] | several | - | - | -
Ethanol reversible transport via diffusion (periplasm) | Ethanol [periplasm] ⇌ Ethanol [cytosol] | several | - | none (spontaneous) | -
Iron (II) transport via ABC system (GTP) (periplasm) | GTP [cytosol] + H2O [cytosol] + Fe2+ [periplasm] → Fe2+ [cytosol] + GDP [cytosol] + H+ [cytosol] + Phosphate [cytosol] | several | - | WP_038066830.1 | -
Iron (III) transport via ABC system (GTP) (periplasm) | GTP [cytosol] + H2O [cytosol] + Fe3+ [periplasm] → Fe3+ [cytosol] + GDP [cytosol] + H+ [cytosol] + Phosphate [cytosol] | several | - | WP_038066830.1 | -
Enterochelin transport2 via ABC system periplasm | ATP [cytosol] + Enterochelin [cytosol] + H2O [cytosol] → ADP [cytosol] + H+ [cytosol] + Phosphate [cytosol] + Enterochelin [periplasm] | several | - | WP_038064049.1 or WP_038066230.1 | -
Formamide transport | Formamide [cytosol] ⇌ Formamide [periplasm] | several | - | - | -
Sn-glycerol-3-phosphocholine transport via ABC system (periplasm) | ATP [cytosol] + H2O [cytosol] + Sn-Glycero-3-phosphocholine [periplasm] → ADP [cytosol] + Sn-Glycero-3-phosphocholine [cytosol] + H+ [cytosol] + Phosphate [cytosol] | several | - | (WP_038062818.1 and WP_038067701.1 and WP_038067703.1 and WP_038067762.1) or (WP_038063769.1 and WP_038067703.1 and WP_038067704.1 and WP_038067762.1) or (WP_038065115.1 and WP_038067701.1 and WP_038067703.1 and WP_038067762.1) or (WP_038067701.1 and WP_038067703.1 and WP_038067704.1 and WP_038067762.1) or (WP_038067703.1 and WP_038067704.1 and WP_038067746.1 and WP_038067762.1) | -
Sn-glycerol-3-phosphoethanolamine transport via ABC system (periplasm) | ATP [cytosol] + H2O [cytosol] + Sn-Glycero-3-phosphoethanolamine [periplasm] → ADP [cytosol] + Sn-Glycero-3-phosphoethanolamine [cytosol] + H+ [cytosol] + Phosphate [cytosol] | several | - | (WP_038062818.1 and WP_038067701.1 and WP_038067703.1 and WP_038067762.1) or (WP_038063769.1 and WP_038067703.1 and WP_038067704.1 and WP_038067762.1) or (WP_038065115.1 and WP_038067701.1 and WP_038067703.1 and WP_038067762.1) or (WP_038067701.1 and WP_038067703.1 and WP_038067704.1 and WP_038067762.1) or (WP_038067703.1 and WP_038067704.1 and WP_038067746.1 and WP_038067762.1) | -
Sn-glycerol-3-phosphoglycerol transport via ABC system (periplasm) | ATP [cytosol] + H2O [cytosol] + Glycerophosphoglycerol [periplasm] → ADP [cytosol] + Glycerophosphoglycerol [cytosol] + H+ [cytosol] + Phosphate [cytosol] | several | - | (WP_038062818.1 and WP_038067701.1 and WP_038067703.1 and WP_038067762.1) or (WP_038063769.1 and WP_038067703.1 and WP_038067704.1 and WP_038067762.1) or (WP_038065115.1 and WP_038067701.1 and WP_038067703.1 and WP_038067762.1) or (WP_038067701.1 and WP_038067703.1 and WP_038067704.1 and WP_038067762.1) or (WP_038067703.1 and WP_038067704.1 and WP_038067746.1 and WP_038067762.1) | -
D-galactose transport via ABC system (periplasm) | ATP [cytosol] + H2O [cytosol] + D-Galactose [periplasm] → ADP [cytosol] + D-Galactose [cytosol] + H+ [cytosol] + Phosphate [cytosol] | several | 3.6.3.17 | (WP_038063796.1 and WP_038063798.1 and WP_038063800.1 and WP_038063802.1) or (WP_038063796.1 and WP_038063798.1 and WP_038063802.1 and WP_038067149.1) | -
D-glucose transport via ABC system (periplasm) | ATP [cytosol] + H2O [cytosol] + D-Glucose [periplasm] → ADP [cytosol] + D-Glucose [cytosol] + H+ [cytosol] + Phosphate [cytosol] | several | 3.6.3.17 | WP_038063769.1 and WP_038063770.1 and WP_038063771.1 and WP_051693380.1 | -
L-glutamate transport via ABC system (periplasm) | ATP [cytosol] + H2O [cytosol] + L-Glutamate [periplasm] → ADP [cytosol] + L-Glutamate [cytosol] + H+ [cytosol] + Phosphate [cytosol] | several | 3.6.3.21 | WP_038063075.1 and WP_038063078.1 and WP_038063081.1 and WP_038063084.1 | -
L-glutamate transport via proton symport, reversible (periplasm) | L-Glutamate [periplasm] + H+ [periplasm] ⇌ L-Glutamate [cytosol] + H+ [cytosol] | several | - | WP_038067397.1 | -
Glycine betaine transport via ABC system (periplasm) | ATP [cytosol] + H2O [cytosol] + Glycine betaine [periplasm] → ADP [cytosol] + Glycine betaine [cytosol] + H+ [cytosol] + Phosphate [cytosol] | several | - | (WP_038063209.1 and WP_038063212.1 and WP_051693318.1) or (WP_038061642.1 and WP_038065147.1 and WP_038065151.1 and WP_038065213.1) or (WP_038065147.1 and WP_038065149.1 and WP_038065151.1 and WP_038065213.1) | -
Glycine betaine transport via proton symport (periplasm) | Glycine betaine [periplasm] + H+ [periplasm] → Glycine betaine [cytosol] + H+ [cytosol] | several | - | WP_051693563.1 | -
Sn-Glycerol 2-phosphate transport via ABC system (periplasm) | ATP [cytosol] + H2O [cytosol] + Glycerol 2-phosphate [periplasm] → ADP [cytosol] + Glycerol 2-phosphate [cytosol] + H+ [cytosol] + Phosphate [cytosol] | several | - | (WP_038063769.1 and WP_038067703.1 and WP_038067704.1 and WP_038067762.1) or (WP_038067701.1 and WP_038067703.1 and WP_038067704.1 and WP_038067762.1) or (WP_038067703.1 and WP_038067704.1 and WP_038067746.1 and WP_038067762.1) | -
Sn-Glycerol 3-phosphate transport via ABC system (periplasm) | ATP [cytosol] + H2O [cytosol] + Glycerol 3-phosphate [periplasm] → ADP [cytosol] + Glycerol 3-phosphate [cytosol] + H+ [cytosol] + Phosphate [cytosol] | several | 3.6.3.20 | (WP_038062818.1 and WP_038067701.1 and WP_038067703.1 and WP_038067762.1) or (WP_038063769.1 and WP_038067703.1 and WP_038067704.1 and WP_038067762.1) or (WP_038065115.1 and WP_038067701.1 and WP_038067703.1 and WP_038067762.1) or (WP_038067701.1 and WP_038067703.1 and WP_038067704.1 and WP_038067762.1) or (WP_038067703.1 and WP_038067704.1 and WP_038067746.1 and WP_038067762.1) | -
Glycerol transport via channel (periplasm) | Glycerol [cytosol] ⇌ Glycerol [periplasm] | several | - | none (spontaneous) | -
H2O transport via diffusion (periplasm) | H2O [periplasm] ⇌ H2O [cytosol] | several | - | none (spontaneous) | -
Hexanoate transport via proton symport, reversible (periplasm) | H+ [periplasm] + Hexanoate (n-C6:0) [periplasm] ⇌ H+ [cytosol] + Hexanoate (n-C6:0) [cytosol] | several | - | WP_038063786.1 | -
L-histidine transport via ABC system (periplasm) | ATP [cytosol] + H2O [cytosol] + L-Histidine [periplasm] → ADP [cytosol] + H+ [cytosol] + L-Histidine [cytosol] + Phosphate [cytosol] | several | 3.6.3.21 | (WP_038064570.1 and WP_038066694.1) or (WP_038063075.1 and WP_038063078.1 and WP_038063081.1 and WP_038063084.1) | -
L-isoleucine transport via ABC system (periplasm) | ATP [cytosol] + H2O [cytosol] + L-Isoleucine [periplasm] → ADP [cytosol] + H+ [cytosol] + L-Isoleucine [cytosol] + Phosphate [cytosol] | several | - | (WP_038063075.1 and WP_038063078.1 and WP_038063081.1 and WP_038063084.1) or (WP_038065384.1 and WP_038065386.1 and WP_038065388.1 and WP_038065390.1 and WP_038065392.1) | -
Isethionate transport via ABC system (periplasm) | ATP [cytosol] + H2O [cytosol] + Isethionic acid [periplasm] → ADP [cytosol] + H+ [cytosol] + Isethionic acid [cytosol] + Phosphate [cytosol] | several | - | - | -
KDO(2)-lipid IV A transport via ABC system (periplasm) | ATP [cytosol] + H2O [cytosol] + KDO(2)-lipid IV(A) [cytosol] → ADP [cytosol] + H+ [cytosol] + Phosphate [cytosol] + KDO(2)-lipid IV(A) [periplasm] | several | - | WP_038061608.1 or WP_081856313.1 | -
L-leucine transport via ABC system (periplasm) | ATP [cytosol] + H2O [cytosol] + L-Leucine [periplasm] → ADP [cytosol] + H+ [cytosol] + L-Leucine [cytosol] + Phosphate [cytosol] | several | - | (WP_038063075.1 and WP_038063078.1 and WP_038063081.1 and WP_038063084.1) or (WP_038064421.1 and WP_038065390.1 and WP_038065392.1 and WP_038069184.1) or (WP_038065384.1 and WP_038065386.1 and WP_038065388.1 and WP_038065390.1 and WP_038065392.1) | -
Melibiose transport in via antiport (periplasm) | Melibiose [cytosol] + H+ [periplasm] → H+ [cytosol] + Melibiose [periplasm] | several | - | WP_038067934.1 | -
Methanol reversible transport via diffusion (periplasm) | Methanol [periplasm] ⇌ Methanol [cytosol] | several | - | none (spontaneous) | -
L-methionine transport via ABC system (periplasm) | ATP [cytosol] + H2O [cytosol] + L-Methionine [periplasm] → ADP [cytosol] + H+ [cytosol] + L-Methionine [cytosol] + Phosphate [cytosol] | several | - | WP_038063075.1 and WP_038063078.1 and WP_038063081.1 and WP_038063084.1 | -
Manganese (Mn+2) transport in via proton symport (periplasm) | H+ [periplasm] + Mn2+ [periplasm] → H+ [cytosol] + Mn2+ [cytosol] | several | - | WP_038063669.1 | -
Methanesulfonate transport via ABC system (periplasm) | ATP [cytosol] + H2O [cytosol] + Methanesulfonate [periplasm] → ADP [cytosol] + H+ [cytosol] + Methanesulfonate [cytosol] + Phosphate [cytosol] | several | - | - | -
Phosphatidate transport via ABC system (n-C12:0, periplasm) | ATP [cytosol] + H2O [cytosol] + 1,2-didodecanoyl-sn-glycerol 3-phosphate [cytosol] → ADP [cytosol] + H+ [cytosol] + Phosphate [cytosol] + 1,2-didodecanoyl-sn-glycerol 3-phosphate [periplasm] | several | - | WP_038061608.1 or WP_081856313.1 | -
Phosphatidate transport via ABC system (n-C14:0, periplasm) | ATP [cytosol] + H2O [cytosol] + 1,2-ditetradecanoyl-sn-glycerol 3-phosphate [cytosol] → ADP [cytosol] + H+ [cytosol] + Phosphate [cytosol] + 1,2-ditetradecanoyl-sn-glycerol 3-phosphate [periplasm] | several | - | WP_038061608.1 or WP_081856313.1 | -
Phosphatidate transport via ABC system (n-C14:1, periplasm) | ATP [cytosol] + H2O [cytosol] + 1,2-ditetradec-7-enoyl-sn-glycerol 3-phosphate [cytosol] → ADP [cytosol] + H+ [cytosol] + Phosphate [cytosol] + 1,2-ditetradec-7-enoyl-sn-glycerol 3-phosphate [periplasm] | several | - | WP_038061608.1 or WP_081856313.1 | -
Phosphatidate transport via ABC system (n-C16:0, periplasm) | ATP [cytosol] + H2O [cytosol] + 1,2-dihexadecanoyl-sn-glycerol 3-phosphate [cytosol] → ADP [cytosol] + H+ [cytosol] + Phosphate [cytosol] + 1,2-dihexadecanoyl-sn-glycerol 3-phosphate [periplasm] | several | - | WP_038061608.1 or WP_081856313.1 | -
Phosphatidate transport via ABC system (n-C16:1, periplasm) | ATP [cytosol] + H2O [cytosol] + 1,2-dihexadec-9-enoyl-sn-glycerol 3-phosphate [cytosol] → ADP [cytosol] + H+ [cytosol] + Phosphate [cytosol] + 1,2-dihexadec-9-enoyl-sn-glycerol 3-phosphate [periplasm] | several | - | WP_038061608.1 or WP_081856313.1 | -
Phosphatidate transport via ABC system (n-C18:0, periplasm) | ATP [cytosol] + H2O [cytosol] + 1,2-dioctadecanoyl-sn-glycerol 3-phosphate [cytosol] → ADP [cytosol] + H+ [cytosol] + Phosphate [cytosol] + 1,2-dioctadecanoyl-sn-glycerol 3-phosphate [periplasm] | several | - | WP_038061608.1 or WP_081856313.1 | -
Phosphatidate transport via ABC system (n-C18:1, periplasm) | ATP [cytosol] + H2O [cytosol] + 1,2-dioctadec-11-enoyl-sn-glycerol 3-phosphate [cytosol] → ADP [cytosol] + H+ [cytosol] + Phosphate [cytosol] + 1,2-dioctadec-11-enoyl-sn-glycerol 3-phosphate [periplasm] | several | - | WP_038061608.1 or WP_081856313.1 | -
Phenylacetic acid transport via sodium symport MSF | Sodium [periplasm] + Phenylacetic acid [periplasm] ⇌ Sodium [cytosol] + Phenylacetic acid [cytosol] | several | - | - | -
Phosphatidylethanolamine transport via ABC system (n-C12:0, periplasm) | ATP [cytosol] + H2O [cytosol] + Phosphatidylethanolamine (didodecanoyl, n-C12:0) [cytosol] → ADP [cytosol] + H+ [cytosol] + Phosphate [cytosol] + Phosphatidylethanolamine (didodecanoyl, n-C12:0) [periplasm] | several | - | WP_038061608.1 or WP_038064393.1 or WP_081856313.1 | -
Phosphatidylethanolamine transport via ABC system (n-C14:0, periplasm) | ATP [cytosol] + H2O [cytosol] + Phosphatidylethanolamine (ditetradecanoyl, n-C14:0) [cytosol] → ADP [cytosol] + H+ [cytosol] + Phosphate [cytosol] + Phosphatidylethanolamine (ditetradecanoyl, n-C14:0) [periplasm] | several | - | WP_038061608.1 or WP_081856313.1 | -
Phosphatidylethanolamine transport via ABC system (n-C14:1, periplasm) | ATP [cytosol] + H2O [cytosol] + Phosphatidylethanolamine (ditetradec-7-enoyl, n-C14:1) [cytosol] → ADP [cytosol] + H+ [cytosol] + Phosphate [cytosol] + Phosphatidylethanolamine (ditetradec-7-enoyl, n-C14:1) [periplasm] | several | - | WP_038061608.1 or WP_081856313.1 | -
Phosphatidylethanolamine transport via ABC system (n-C16:0, periplasm) | ATP [cytosol] + H2O [cytosol] + Phosphatidylethanolamine (dihexadecanoyl, n-C16:0) [cytosol] → ADP [cytosol] + H+ [cytosol] + Phosphate [cytosol] + Phosphatidylethanolamine (dihexadecanoyl, n-C16:0) [periplasm] | several | - | WP_038061608.1 or WP_038064393.1 or WP_081856313.1 | -
Phosphatidylethanolamine transport via ABC system (n-C16:1, periplasm) | ATP [cytosol] + H2O [cytosol] + Phosphatidylethanolamine (dihexadec-9enoyl, n-C16:1) [cytosol] → ADP [cytosol] + H+ [cytosol] + Phosphate [cytosol] + Phosphatidylethanolamine (dihexadec-9enoyl, n-C16:1) [periplasm] | several | - | WP_038061608.1 or WP_038064393.1 or WP_081856313.1 | -
Phosphatidylethanolamine transport via ABC system (n-C18:0, periplasm) | ATP [cytosol] + H2O [cytosol] + Phosphatidylethanolamine (dioctadecanoyl, n-C18:0) [cytosol] → ADP [cytosol] + H+ [cytosol] + Phosphate [cytosol] + Phosphatidylethanolamine (dioctadecanoyl, n-C18:0) [periplasm] | several | - | WP_038061608.1 or WP_038064393.1 or WP_081856313.1 | -
Phosphatidylethanolamine transport via ABC system (n-C18:1, periplasm) | ATP [cytosol] + H2O [cytosol] + Phosphatidylethanolamine (dioctadec-11-enoyl, n-C18:1) [cytosol] → ADP [cytosol] + H+ [cytosol] + Phosphate [cytosol] + Phosphatidylethanolamine (dioctadec-11-enoyl, n-C18:1) [periplasm] | several | - | WP_038061608.1 or WP_038064393.1 or WP_081856313.1 | -
Phosphatidylglycerol transport via ABC system (n-C12:0, periplasm) | ATP [cytosol] + H2O [cytosol] + Phosphatidylglycerol (didodecanoyl, n-C12:0) [cytosol] → ADP [cytosol] + H+ [cytosol] + Phosphate [cytosol] + Phosphatidylglycerol (didodecanoyl, n-C12:0) [periplasm] | several | - | WP_038061608.1 or WP_081856313.1 | -
Phosphatidylglycerol transport via ABC system (n-C14:0, periplasm) | ATP [cytosol] + H2O [cytosol] + Phosphatidylglycerol (ditetradecanoyl, n-C14:0) [cytosol] → ADP [cytosol] + H+ [cytosol] + Phosphate [cytosol] + Phosphatidylglycerol (ditetradecanoyl, n-C14:0) [periplasm] | several | - | WP_038061608.1 or WP_081856313.1 | -
Phosphatidylglycerol transport via ABC system (n-C14:1, periplasm) | ATP [cytosol] + H2O [cytosol] + Phosphatidylglycerol (ditetradec-7-enoyl, n-C14:1) [cytosol] → ADP [cytosol] + H+ [cytosol] + Phosphate [cytosol] + Phosphatidylglycerol (ditetradec-7-enoyl, n-C14:1) [periplasm] | several | - | WP_038061608.1 or WP_081856313.1 | -
Phosphatidylglycerol transport via ABC system (n-C16:0, periplasm) | ATP [cytosol] + H2O [cytosol] + Phosphatidylglycerol (dihexadecanoyl, n-C16:0) [cytosol] → ADP [cytosol] + H+ [cytosol] + Phosphate [cytosol] + Phosphatidylglycerol (dihexadecanoyl, n-C16:0) [periplasm] | several | - | WP_038061608.1 or WP_081856313.1 | -
Phosphatidylglycerol transport via ABC system (n-C16:1, periplasm) | ATP [cytosol] + H2O [cytosol] + Phosphatidylglycerol (dihexadec-9-enoyl, n-C16:1) [cytosol] → ADP [cytosol] + H+ [cytosol] + Phosphate [cytosol] + Phosphatidylglycerol (dihexadec-9-enoyl, n-C16:1) [periplasm] | several | - | WP_038061608.1 or WP_081856313.1 | -
Phosphatidylglycerol transport via ABC system (n-C18:0, periplasm) | ATP [cytosol] + H2O [cytosol] + Phosphatidylglycerol (dioctadecanoyl, n-C18:0) [cytosol] → ADP [cytosol] + H+ [cytosol] + Phosphate [cytosol] + Phosphatidylglycerol (dioctadecanoyl, n-C18:0) [periplasm] | several | - | WP_038061608.1 or WP_081856313.1 | -
Phosphatidylglycerol transport via ABC system (n-C18:1, periplasm) | ATP [cytosol] + H2O [cytosol] + Phosphatidylglycerol (dioctadec-11-enoyl, n-C18:1) [cytosol] → ADP [cytosol] + H+ [cytosol] + Phosphate [cytosol] + Phosphatidylglycerol (dioctadec-11-enoyl, n-C18:1) [periplasm] | several | - | WP_038061608.1 or WP_081856313.1 | -
Phosphatidylglycerophosphate transport via ABC system (n-C12:0, periplasm) | ATP [cytosol] + H2O [cytosol] + Phosphatidylglycerophosphate (didodecanoyl, n-C12:0) [cytosol] → ADP [cytosol] + H+ [cytosol] + Phosphate [cytosol] + Phosphatidylglycerophosphate (didodecanoyl, n-C12:0) [periplasm] | several | - | WP_038061608.1 or WP_038064393.1 or WP_081856313.1 | -
Phosphatidylglycerophosphate transport via ABC system (n-C14:0, periplasm) | ATP [cytosol] + H2O [cytosol] + Phosphatidylglycerophosphate (ditetradecanoyl, n-C14:0) [cytosol] → ADP [cytosol] + H+ [cytosol] + Phosphate [cytosol] + Phosphatidylglycerophosphate (ditetradecanoyl, n-C14:0) [periplasm] | several | - | WP_038061608.1 or WP_081856313.1 | -
Phosphatidylglycerophosphate transport via ABC system (n-C14:1, periplasm) | ATP [cytosol] + H2O [cytosol] + Phosphatidylglycerophosphate (ditetradec-7-enoyl, n-C14:1) [cytosol] → ADP [cytosol] + H+ [cytosol] + Phosphate [cytosol] + Phosphatidylglycerophosphate (ditetradec-7-enoyl, n-C14:1) [periplasm] | several | - | WP_038061608.1 or WP_081856313.1 | -
Phosphatidylglycerophosphate transport via ABC system (n-C16:0, periplasm) | ATP [cytosol] + H2O [cytosol] + Phosphatidylglycerophosphate (dihexadecanoyl, n-C16:0) [cytosol] → ADP [cytosol] + H+ [cytosol] + Phosphate [cytosol] + Phosphatidylglycerophosphate (dihexadecanoyl, n-C16:0) [periplasm] | several | - | WP_038061608.1 or WP_038064393.1 or WP_081856313.1 | -
Phosphatidylglycerophosphate transport via ABC system (n-C16:1, periplasm) | ATP [cytosol] + H2O [cytosol] + Phosphatidylglycerophosphate (dihexadec-9-enoyl, n-C16:1) [cytosol] → ADP [cytosol] + H+ [cytosol] + Phosphate [cytosol] + Phosphatidylglycerophosphate (dihexadec-9-enoyl, n-C16:1) [periplasm] | several | - | WP_038061608.1 or WP_038064393.1 or WP_081856313.1 | -
Phosphatidylglycerophosphate transport via ABC system (n-C18:0, periplasm) | ATP [cytosol] + H2O [cytosol] + Phosphatidylglycerophosphate (dioctadecanoyl, n-C18:0) [cytosol] → ADP [cytosol] + H+ [cytosol] + Phosphate [cytosol] + Phosphatidylglycerophosphate (dioctadecanoyl, n-C18:0) [periplasm] | several | - | WP_038061608.1 or WP_038064393.1 or WP_081856313.1 | -
Phosphatidylglycerophosphate transport via ABC system (n-C18:1, periplasm) | ATP [cytosol] + H2O [cytosol] + Phosphatidylglycerophosphate (dioctadec-11-enoyl, n-C18:1) [cytosol] → ADP [cytosol] + H+ [cytosol] + Phosphate [cytosol] + Phosphatidylglycerophosphate (dioctadec-11-enoyl, n-C18:1) [periplasm] | several | - | WP_038061608.1 or WP_038064393.1 or WP_081856313.1 | -
Phosphate transport in via three Na+ symporter (periplasm) | 3 Sodium [periplasm] + Phosphate [periplasm] → 3 Sodium [cytosol] + Phosphate [cytosol] | several | - | WP_038069988.1 | -
H+/Propionate symporter (periplasm) | H+ [periplasm] + Propionate (n-C3:0) [periplasm] → H+ [cytosol] + Propionate (n-C3:0) [cytosol] | several | - | WP_038065566.1 | -
Na+/Propionate symporter (periplasm) | Sodium [periplasm] + Propionate (n-C3:0) [periplasm] → Sodium [cytosol] + Propionate (n-C3:0) [cytosol] | several | - | WP_038065566.1 | -
L-proline transport via ABC system (periplasm) | ATP [cytosol] + H2O [cytosol] + L-Proline [periplasm] → ADP [cytosol] + H+ [cytosol] + Phosphate [cytosol] + L-Proline [cytosol] | several | - | (WP_038063209.1 and WP_038063212.1 and WP_051693318.1) or (WP_038063075.1 and WP_038063078.1 and WP_038063081.1 and WP_038063084.1) | -
L-proline reversible transport via proton symport (periplasm) | H+ [periplasm] + L-Proline [periplasm] ⇌ H+ [cytosol] + L-Proline [cytosol] | several | - | WP_051693563.1 | -
L-Prolinylglycine (Pro-Gly) transport via ABC system (periplasm) | ATP [cytosol] + H2O [cytosol] + L-Prolinylglycine [periplasm] → ADP [cytosol] + H+ [cytosol] + Phosphate [cytosol] + L-Prolinylglycine [cytosol] | several | - | (WP_038060932.1 and WP_038060934.1 and WP_038060936.1 and WP_038060938.1 and WP_074854941.1) or (WP_038060932.1 and WP_038060934.1 and WP_038060938.1 and WP_038061295.1 and WP_038066615.1) | -
Na+/Proline-L symporter (periplasm) | Sodium [periplasm] + L-Proline [periplasm] → Sodium [cytosol] + L-Proline [cytosol] | several | - | WP_038069048.1 | -
Putrescine transport via ABC system (periplasm) | ATP [cytosol] + H2O [cytosol] + Putrescine [periplasm] → ADP [cytosol] + H+ [cytosol] + Phosphate [cytosol] + Putrescine [cytosol] | several | 3.6.3.31 | WP_038067728.1 or (WP_038062069.1 and WP_038062072.1 and WP_038062074.1 and WP_038062260.1) or (WP_038068273.1 and WP_038068274.1 and WP_038068276.1 and WP_038068277.1) | -
Pyridoxamine import | Pyridoxamine [periplasm] → Pyridoxamine [cytosol] | several | - | - | -
Pyruvate reversible transport via proton symport (periplasm) | H+ [periplasm] + Pyruvate [periplasm] ⇌ H+ [cytosol] + Pyruvate [cytosol] | several | - | WP_038065566.1 | -
Pyruvate transport via sodium symport | Sodium [periplasm] + Pyruvate [periplasm] → Sodium [cytosol] + Pyruvate [cytosol] | several | - | WP_038065566.1 | -
D-ribose transport via ABC system (periplasm) | ATP [cytosol] + H2O [cytosol] + D-Ribose [periplasm] → ADP [cytosol] + H+ [cytosol] + Phosphate [cytosol] + D-Ribose [cytosol] | several | 3.6.3.17 | WP_038068781.1 or (WP_038063798.1 and WP_038063800.1 and WP_038063802.1) or (WP_038063796.1 and WP_038063798.1 and WP_038063800.1 and WP_038063802.1) or (WP_038063796.1 and WP_038063798.1 and WP_038063802.1 and WP_038067149.1) | -
Salmochelin S4 transport via ABC system periplasm | ATP [cytosol] + H2O [cytosol] + Salmochelin-S4 [cytosol] → ADP [cytosol] + H+ [cytosol] + Phosphate [cytosol] + Salmochelin-S4 [periplasm] | several | - | WP_038064049.1 or WP_038066230.1 | -
Spermidine transport via ABC system (periplasm) | ATP [cytosol] + H2O [cytosol] + Spermidine [periplasm] → ADP [cytosol] + H+ [cytosol] + Phosphate [cytosol] + Spermidine [cytosol] | several | 3.6.3.31 | WP_038068273.1 and WP_038068274.1 and WP_038068276.1 and WP_038068277.1 | -
Sulfoacetate transport via ABC system (periplasm) | ATP [cytosol] + H2O [cytosol] + Sulfoacetate [periplasm] → ADP [cytosol] + H+ [cytosol] + Phosphate [cytosol] + Sulfoacetate [cytosol] | several | - | - | -
D Tartrate facilitated transport periplasm | D-tartrate [periplasm] ⇌ D-tartrate [cytosol] | several | - | - | -
Taurine transport via ABC system (periplasm) | ATP [cytosol] + H2O [cytosol] + Taurine [periplasm] → ADP [cytosol] + H+ [cytosol] + Phosphate [cytosol] + Taurine [cytosol] | several | 3.6.3.36 | - | -
Urea transport via facilitate diffusion (periplasm) | Urea [periplasm] ⇌ Urea [cytosol] | several | - | - | -
Uridine transport in via proton symport (periplasm) | H+ [periplasm] + Uridine [periplasm] ⇌ H+ [cytosol] + Uridine [cytosol] | several | - | - | -
L-valine transport via ABC system (periplasm) | ATP [cytosol] + H2O [cytosol] + L-Valine [periplasm] → ADP [cytosol] + H+ [cytosol] + Phosphate [cytosol] + L-Valine [cytosol] | several | - | (WP_038063075.1 and WP_038063078.1 and WP_038063081.1 and WP_038063084.1) or (WP_038065384.1 and WP_038065386.1 and WP_038065388.1 and WP_038065390.1 and WP_038065392.1) | -
D-xylose transport via ABC system (periplasm) | ATP [cytosol] + H2O [cytosol] + D-Xylose [periplasm] → ADP [cytosol] + H+ [cytosol] + Phosphate [cytosol] + D-Xylose [cytosol] | several | - | WP_038062884.1 and WP_038065207.1 and WP_038065210.1 | -
L-arabinose transport via proton symport (periplasm) | L-Arabinose [periplasm] + H+ [periplasm] ⇌ L-Arabinose [cytosol] + H+ [cytosol] | several | - | - | -
L-arabinose transport via proton antiport (periplasm) | L-Arabinose [cytosol] + H+ [periplasm] → H+ [cytosol] + L-Arabinose [periplasm] | several | - | WP_038067934.1 | -
L-arginine transport via ABC system (periplasm) | ATP [cytosol] + H2O [cytosol] + L-Arginine [periplasm] → ADP [cytosol] + L-Arginine [cytosol] + H+ [cytosol] + Phosphate [cytosol] | several | 3.6.3.21 | (WP_038064570.1 and WP_038066694.1) or (WP_038063075.1 and WP_038063078.1 and WP_038063081.1 and WP_038063084.1) | -
L-arginine transport out via proton antiport (cytoplasm to periplasm) | L-Arginine [cytosol] + H+ [periplasm] → H+ [cytosol] + L-Arginine [periplasm] | several | - | WP_038063203.1 | -
Arsenate reversible transport via symport (periplasm) | H+ [periplasm] + Arsenate [periplasm] ⇌ Arsenate [cytosol] + H+ [cytosol] | several | - | - | -
Arsenate transporter via sodium antiport (periplasm) | Arsenate [cytosol] + Sodium [periplasm] → Sodium [cytosol] + Arsenate [periplasm] | several | - | WP_038066665.1 | -
D-carnitine outward transport (H+ antiport) | D-Carnitine [periplasm] + H+ [periplasm] ⇌ D-Carnitine [cytosol] + H+ [cytosol] | several | - | WP_051693563.1 | -
L-carnitine/D-carnitine antiporter (periplasm) | D-Carnitine [cytosol] + L-Carnitine [periplasm] → L-Carnitine [cytosol] + D-Carnitine [periplasm] | several | - | - | -
L-cysteine export via ABC system (cytoplasm to periplasm) | ATP [cytosol] + L-Cysteine [cytosol] + H2O [cytosol] → ADP [cytosol] + H+ [cytosol] + Phosphate [cytosol] + L-Cysteine [periplasm] | several | 3.6.3.21 | WP_038067168.1 and WP_051693551.1 | -
L-cysteine uptake via ABC system (periplasm) | ATP [cytosol] + H2O [cytosol] + L-Cysteine [periplasm] → ADP [cytosol] + L-Cysteine [cytosol] + H+ [cytosol] + Phosphate [cytosol] | several | 3.6.3.21 | WP_038061344.1 and WP_038061548.1 and WP_038062614.1 | -
L-cysteine export via facilitated transport | L-Cysteine [cytosol] → L-Cysteine [periplasm] | several | - | WP_038064739.1 | -
Glutathione export via ABC system (cytoplasm to periplasm) | ATP [cytosol] + Reduced glutathione [cytosol] + H2O [cytosol] → ADP [cytosol] + H+ [cytosol] + Phosphate [cytosol] + Reduced glutathione [periplasm] | several | - | WP_038067168.1 and WP_051693551.1 | -
Reduced glutathione via ABC system (periplasm) | ATP [cytosol] + H2O [cytosol] + Reduced glutathione [periplasm] → ADP [cytosol] + Reduced glutathione [cytosol] + H+ [cytosol] + Phosphate [cytosol] | several | - | WP_038061289.1 and WP_038061292.1 and WP_038066306.1 and WP_038067407.1 | -
Indole transport via proton symport, irreversible (periplasm) | H+ [cytosol] + Indole [cytosol] → H+ [periplasm] + Indole [periplasm] | several | - | WP_051693516.1 or WP_051693574.1 or (WP_038066483.1 and WP_051693574.1) or (WP_038066483.1 and WP_081856407.1) or (WP_038066483.1 and WP_051693510.1 and WP_081856407.1) | -
Indole transport via proton symport, reversible (periplasm) | H+ [periplasm] + Indole [periplasm] ⇌ H+ [cytosol] + Indole [cytosol] | several | - | - | -
Lactose transport via proton aniport (periplasm) | Lactose [cytosol] + H+ [periplasm] → H+ [cytosol] + Lactose [periplasm] | several | - | WP_038067934.1 | -
Lactose transport via proton symport (periplasm) | H+ [periplasm] + Lactose [periplasm] ⇌ H+ [cytosol] + Lactose [cytosol] | several | - | - | -
L-lysine transport via ABC system (periplasm) | ATP [cytosol] + H2O [cytosol] + L-Lysine [periplasm] → ADP [cytosol] + H+ [cytosol] + L-Lysine [cytosol] + Phosphate [cytosol] | several | 3.6.3.21 | WP_038064570.1 and WP_038066694.1 | -
L-lysine transport out via proton antiport (cytoplasm to periplasm) | L-Lysine [cytosol] + H+ [periplasm] → H+ [cytosol] + L-Lysine [periplasm] | several | - | WP_038063203.1 or WP_038067398.1 | -
L-threonine efflux transport via proton antiport (periplasm) | L-Threonine [cytosol] + H+ [periplasm] → H+ [cytosol] + L-Threonine [periplasm] | several | - | WP_038067004.1 | -
L-threonine reversible transport via proton symport (periplasm) | H+ [periplasm] + L-Threonine [periplasm] ⇌ H+ [cytosol] + L-Threonine [cytosol] | several | - | - | -

Genes: WP_038065566.1, WP_081856299.1, WP_038063786.1, WP_038060932.1, WP_038060934.1, WP_038060936.1, WP_038060938.1, WP_074854941.1, WP_038061295.1, WP_038066615.1, WP_038061298.1, WP_038066612.1, WP_074854832.1, WP_038069046.1, WP_038067934.1, WP_038064570.1, WP_038066694.1, WP_038063075.1, WP_038063078.1, WP_038063081.1, WP_038063084.1, WP_038063203.1, WP_038066665.1, WP_038066224.1, WP_038067397.1, WP_038061642.1, WP_038065147.1, WP_038065151.1, WP_038065213.1, WP_038065149.1, WP_038061865.1, WP_051693563.1, WP_038067168.1, WP_051693551.1, WP_038061344.1, WP_038061548.1, WP_038062614.1, WP_038064739.1, WP_038062815.1, WP_038066830.1, WP_038064049.1, WP_038066230.1, WP_038062818.1, WP_038067701.1, WP_038067703.1, WP_038067762.1, WP_038063769.1, WP_038067704.1, WP_038065115.1, WP_038067746.1, WP_038063796.1, WP_038063798.1, WP_038063800.1, WP_038063802.1, WP_038067149.1, WP_038063770.1, WP_038063771.1, WP_051693380.1, WP_038063209.1, WP_038063212.1, WP_051693318.1, WP_038061289.1, WP_038061292.1, WP_038066306.1, WP_038067407.1, WP_038065384.1, WP_038065386.1, WP_038065388.1, WP_038065390.1, WP_038065392.1, WP_051693516.1, WP_051693574.1, WP_038066483.1, WP_081856407.1, WP_051693510.1, WP_038061608.1, WP_081856313.1, WP_038064421.1, WP_038069184.1, WP_038067398.1, WP_038063669.1, WP_038064393.1, WP_038069988.1, WP_038069048.1, WP_038067728.1, WP_038062069.1, WP_038062072.1, WP_038062074.1, WP_038062260.1, WP_038068273.1, WP_038068274.1, WP_038068276.1, WP_038068277.1, WP_038068781.1, WP_038067004.1, WP_038062884.1, WP_038065207.1, WP_038065210.1